AGORA2 Actinomyces hongkongensis HKU8: Valine, leucine, and isoleucine metabolism
Organism: Actinomyces hongkongensis HKU8
16 reactions and 7 genes.

reaction | equation | compartment | EC | gene rule | PMID
23DHMPO: (R)-2,3-Dihydroxy-3-methylpentanoate:NADP+ oxidoreductase | (R)-2,3-Dihydroxy-3-methylpentanoate + NADP+ ⇌ (R)-3-Hydroxy-3-methyl-2-oxopentanoate + H+ + NADPH | cytosol | 1.1.1.86 | BH719_RS02270 | -
2AHBUTI: (S)-2-Aceto-2-hydroxybutanoate isomerase | (S)-2-Aceto-2-hydroxybutanoate ⇌ (R)-3-Hydroxy-3-methyl-2-oxopentanoate | cytosol | 1.1.1.86, 5.4.99.3 | BH719_RS02270 | -
ILETA: Isoleucine Transaminase | 2-Oxoglutarate + L-isoleucine ⇌ 3-methyl-2-oxopentanoate + L-glutamate | cytosol | 2.6.1.42 | - | -
OIVD3: 2-oxoisovalerate dehydrogenase (acylating; 3-methyl-2-oxopentanoate) | 3-methyl-2-oxopentanoate + CoA + NAD+ → 2-methylbutanoyl-CoA(4-) + CO2 + NADH | cytosol | 1.2.1.25 | - | -
LEUTA: Leucine Transaminase | 2-Oxoglutarate + L-leucine ⇌ 4-methyl-2-oxopentanoate + L-glutamate | cytosol | 2.6.1.42, 2.6.1.6, 2.6.1.67 | - | -
OIVD1r: 2-oxoisovalerate dehydrogenase (acylating; 4-methyl-2-oxopentaoate) | 4-methyl-2-oxopentanoate + CoA + NAD+ ⇌ CO2 + Isovaleryl-CoA + NADH | cytosol | 1.2.1.25 | - | -
IPMDr: 3-isopropylmalate dehydrogenase (EC 1.1.1.85) | 3-Carboxy-2-hydroxy-4-methylpentanoate + NAD+ ⇌ 3-Carboxy-4-methyl-2-oxopentanoate + H+ + NADH | cytosol | 1.1.1.85 | BH719_RS02255 | -
IPPMIa: 3-isopropylmalate dehydratase | 3-Carboxy-2-hydroxy-4-methylpentanoate ⇌ 2-Isopropylmaleate + H2O | cytosol | 4.2.1.33 | BH719_RS02780 or BH719_RS02785 or (BH719_RS02780 and BH719_RS02785) | -
IPPMIb: 2-isopropylmalate hydratase | 2-Isopropylmaleate + H2O ⇌ 3-Carboxy-3-hydroxy-4-methylpentanoate | cytosol | 4.2.1.33 | BH719_RS02780 or BH719_RS02785 or (BH719_RS02785 and BH719_RS02780) | -
3MOBS: 3-methyl-2-oxobutanoate synthase | 3-Carboxy-3-hydroxy-4-methylpentanoate + CoA + H+ ⇌ 3-methyl-2-oxobutanoate + Acetyl-CoA + H2O | cytosol | 2.3.3.13, 4.1.3.12 | BH719_RS02915 | -
KARA1: ketol-acid reductoisomerase (2,3-dihydroxy-3-methylbutanoate) | (R)-2,3-Dihydroxy-3-methylbutanoate + NADP+ ⇌ (S)-2-Acetolactate + H+ + NADPH | cytosol | 1.1.1.86 | BH719_RS02270 | -
ACLS_b: 2-Acetolactate pyruvate-lyase (carboxylating) | (S)-2-Acetolactate + Thiamine diphosphate ⇌ Hydroxy ethyl Thiamin diphosphate + Pyruvate | cytosol | 2.2.1.6 | BH719_RS02275 and BH719_RS02280 | -
ACHBPL: (S)-2-Aceto-2-hydroxybutanoate pyruvate-lyase (carboxylating) | 2-Oxobutanoate + Hydroxy ethyl Thiamin diphosphate ⇌ (S)-2-Aceto-2-hydroxybutanoate + Thiamine diphosphate | cytosol | 2.2.1.6 | BH719_RS02275 and BH719_RS02280 | -
ACLS_a: pyruvatethiamin diphosphate acetaldehydetransferase | H+ + Pyruvate + Thiamine diphosphate → CO2 + Hydroxy ethyl Thiamin diphosphate | cytosol | 2.2.1.6 | BH719_RS02275 and BH719_RS02280 | -
ALACI: (S)-2-Acetolactate isomerase | (S)-2-Acetolactate ⇌ 2-Oxo-3-hydroxyisovalerate | cytosol | 5.4.99.3, 1.1.1.86 | BH719_RS02270 | -
KARA3: ketol-acid reductoisomerase (2,3-dihydroxy-3-methylbutanoate) | (R)-2,3-Dihydroxy-3-methylbutanoate + NADP+ ⇌ 2-Oxo-3-hydroxyisovalerate + H+ + NADPH | cytosol | 1.1.1.86 | BH719_RS02270 | -

Genes: BH719_RS02270, BH719_RS02915, BH719_RS02275, BH719_RS02280, BH719_RS02255, BH719_RS02780, BH719_RS02785